# polyol pathway

Organism: Rattus rattus
Source: Rat Genome Database Pathway Ontology annotations
Evidence codes: ISO sequence orthology

The polyol pathway is triggered by excess glucose which is reduced to sorbitol in the first step which requires NADPH as a cofactor. Sorbitol is eventually converted to fructose. Sorbitol, which is membrane impermeable and metabolites of fructose which can lead to the production of AGEs (advance glycation endproduct), along with other pathways affected by a hyperglycemic state are thought to be associated with the pathophysiology of diabetic retinopathy. The intermediate sorbitol in the pathway is a sugar alcohol; sugar alcohols are a class of polyols - alcohol molecules with multiple hydroxyl groups.

Genes annotated directly (1):
- Akr1b1 (aldo-keto reductase family 1 member B): ISO PMID:11370705

Identifier: PW:0001520
Parent terms: is a carbohydrate metabolic pathway; is a glucose reduction pathway
